One subsystem of Path2Models BMID000000140327, a genome-scale metabolic model of Acyrthosiphon pisum: 46 reactions and 18 genes.
The model assigns no subsystems; reactions are grouped by the KEGG pathway of their KEGG reaction, so a group may be only a fragment of its pathway. Arrows are two-way because the pipeline did not curate directions.

reaction | equation | compartment | EC | gene rule | PMID
Hexadecanoyl-[acyl-carrier protein:malonyl-CoA C-acyltransferase(decarboxylating, oxoacyl- and enoyl-reducing and thioester-hydrolysing) | H(+) + trans-Hexadec-2-enoyl-[acp] + NADPH ⇌ NADP(+) + palmitoyl-[acyl-carrier protein] | intracellular | 1.3.1.10, 2.3.1.85 | LOC100162692 or FASN3 or LOC100167255 | -
R07762 | CO(2) + 3-Oxostearoyl-[acp] + holo-[acyl-carrier protein] ⇌ carboxyacetyl-[acyl-carrier protein] + palmitoyl-[acyl-carrier protein] | intracellular | 2.3.1.179, 2.3.1.199, 2.3.1.41 | LOC100569234 | -
Oleoyl-[acyl-carrier protein] hydrolase | H2O + palmitoyl-[acyl-carrier protein] ⇌ H(+) + palmitate + holo-[acyl-carrier protein] | intracellular | 2.3.1.85, 3.1.2.14 | LOC100162692 or FASN3 or LOC100167255 | -
R08159 | H2O + myristoyl-[acyl-carrier protein] ⇌ H(+) + myristate + holo-[acyl-carrier protein] | intracellular | 3.1.2.14 | LOC100162692 or FASN3 or LOC100167255 | -
Tetradecanoyl-[acyl-carrier protein]:malonyl-[acyl-carrier-protein] C-acyltransferase (decarboxylating) | CO(2) + 3-oxopalmitoyl-[acyl-carrier protein] + holo-[acyl-carrier protein] ⇌ carboxyacetyl-[acyl-carrier protein] + myristoyl-[acyl-carrier protein] | intracellular | 2.3.1.179, 2.3.1.180, 2.3.1.41, 2.3.1.85, 2.3.1.86 | LOC100569234 or LOC100162692 or FASN3 or LOC100167255 | -
dodecanoyl-[acyl-carrier-protein]:malonyl-[acyl-carrier-protein] C-acyltransferase (decarboxylating) | CO(2) + 3-Oxotetradecanoyl-[acp] + holo-[acyl-carrier protein] ⇌ carboxyacetyl-[acyl-carrier protein] + a dodecanoyl-[acp] | intracellular | 2.3.1.179, 2.3.1.180, 2.3.1.41, 2.3.1.85, 2.3.1.86 | LOC100569234 or LOC100162692 or FASN3 or LOC100167255 | -
Dodecanoyl-[acyl-carrier protein]: malonyl-CoA C-acyltransferase(decarboxylating, oxoacyl- and enoyl-reducing and thioester-hydrolysing) | H(+) + trans-Dodec-2-enoyl-[acp] + NADPH ⇌ NADP(+) + a dodecanoyl-[acp] | intracellular | 1.3.1.10, 2.3.1.85 | LOC100162692 or FASN3 or LOC100167255 | -
Dodecanoyl-[acyl-carrier protein]:malonyl-CoA C-acyltransferase(decarboxylating, oxoacyl- and enoyl-reducing) | H(+) + NADH(2-) + trans-Dodec-2-enoyl-[acp] ⇌ a dodecanoyl-[acp] + NAD(+) | intracellular | 1.3.1.9, 2.3.1.86 | LOC100162692 or FASN3 or LOC100167255 | -
R07765 | H(+) + NADH(2-) + (2E)-Octadecenoyl-[acp] ⇌ Octadecanoyl-[acyl-carrier protein] + NAD(+) | intracellular | 1.3.1.93 | Sc2 | -
Acyl-[acyl-carrier-protein],hydrogen-donor:oxygen oxidoreductase | Oleoyl-[acyl-carrier protein] + 2 H2O + an oxidized electron acceptor ⇌ Octadecanoyl-[acyl-carrier protein] + AH2 + dioxygen | intracellular | 1.14.19.2 | LOC100145824 or LOC100165835 or LOC100166546 or LOC100169208 | -
Hexadecanoyl-[acyl-carrier protein]:malonyl-CoA C-acyltransferase(decarboxylating, oxoacyl- and enoyl-reducing) | H(+) + NADH(2-) + trans-Hexadec-2-enoyl-[acp] ⇌ NAD(+) + palmitoyl-[acyl-carrier protein] | intracellular | 1.3.1.9, 2.3.1.86 | LOC100162692 or FASN3 or LOC100167255 | -
Tetradecanoyl-[acyl-carrier protein]:malonyl-CoA C-acyltransferase(decarboxylating, oxoacyl- and enoyl-reducing) | H(+) + NADH(2-) + trans-Tetradec-2-enoyl-[acp] ⇌ myristoyl-[acyl-carrier protein] + NAD(+) | intracellular | 1.3.1.9, 2.3.1.86 | LOC100162692 or FASN3 or LOC100167255 | -
Tetradecanoyl-[acyl-carrier protein]:malonyl-CoA C-acyltransferase(decarboxylating, oxoacyl- and enoyl-reducing and thioester-hydrolysing) | H(+) + trans-Tetradec-2-enoyl-[acp] + NADPH ⇌ NADP(+) + myristoyl-[acyl-carrier protein] | intracellular | 1.3.1.10, 2.3.1.85 | LOC100162692 or FASN3 or LOC100167255 | -
(3R)-3-Hydroxypalmitoyl-[acyl-carrier-protein]:NADP+ oxidoreductase | H(+) + 3-oxopalmitoyl-[acyl-carrier protein] + NADPH ⇌ (3R)-3-Hydroxypalmitoyl-[acyl-carrier protein] + NADP(+) | intracellular | 1.1.1.100, 2.3.1.85, 2.3.1.86 | LOC100162692 or FASN3 or LOC100167255 | -
(3R)-3-Hydroxypalmitoyl-[acyl-carrier-protein] hydro-lyase | H2O + trans-Hexadec-2-enoyl-[acp] ⇌ (3R)-3-Hydroxypalmitoyl-[acyl-carrier protein] | intracellular | 2.3.1.85, 2.3.1.86, 4.2.1.59, 4.2.1.61 | LOC100162692 or FASN3 or LOC100167255 | -
(3R)-3-Hydroxytetradecanoyl-[acyl-carrier-protein]:NADP+ oxidoreductase | H(+) + 3-Oxotetradecanoyl-[acp] + NADPH ⇌ (3R)-3-Hydroxytetradecanoyl-[acyl-carrier protein] + NADP(+) | intracellular | 1.1.1.100, 2.3.1.85, 2.3.1.86 | LOC100162692 or FASN3 or LOC100167255 | -
(3R)-3-Hydroxypalmitoyl-[acyl-carrier-protein] hydro-lyase | H2O + trans-Tetradec-2-enoyl-[acp] ⇌ (3R)-3-Hydroxytetradecanoyl-[acyl-carrier protein] | intracellular | 2.3.1.85, 2.3.1.86, 4.2.1.59, 4.2.1.61 | LOC100162692 or FASN3 or LOC100167255 | -
(3R)-3-Hydroxydodecanoyl-[acyl-carrier-protein]:NADP+ oxidoreductase | H(+) + 3-Oxododecanoyl-[acp] + NADPH ⇌ (R)-3-Hydroxydodecanoyl-[acp] + NADP(+) | intracellular | 1.1.1.100, 2.3.1.85, 2.3.1.86 | LOC100162692 or FASN3 or LOC100167255 | -
(3R)-3-Hydroxybutanoyl-[acyl-carrier-protein] hydro-lyase | H2O + trans-Dodec-2-enoyl-[acp] ⇌ (R)-3-Hydroxydodecanoyl-[acp] | intracellular | 2.3.1.85, 2.3.1.86, 4.2.1.58, 4.2.1.59, 4.2.1.60, 4.2.1.61 | LOC100162692 or FASN3 or LOC100167255 | -
Decanoyl-[acyl-carrier protein]:malonyl-CoA C-acyltransferase(decarboxylating, oxoacyl- and enoyl-reducing and thioester-hydrolysing) | H(+) + trans-Dec-2-enoyl-[acp] + NADPH ⇌ decanoyl-[acyl-carrier protein] + NADP(+) | intracellular | 1.3.1.10, 2.3.1.85 | LOC100162692 or FASN3 or LOC100167255 | -
Decanoyl-[acyl-carrier protein]:malonyl-[acyl-carrier-protein] C-acyltransferase (decarboxylating) | CO(2) + 3-Oxododecanoyl-[acp] + holo-[acyl-carrier protein] ⇌ decanoyl-[acyl-carrier protein] + carboxyacetyl-[acyl-carrier protein] | intracellular | 2.3.1.179, 2.3.1.180, 2.3.1.41, 2.3.1.85, 2.3.1.86 | LOC100569234 or LOC100162692 or FASN3 or LOC100167255 | -
Decanoyl-[acyl-carrier protein]:malonyl-CoA C-acyltransferase(decarboxylating, oxoacyl- and enoyl-reducing) | H(+) + NADH(2-) + trans-Dec-2-enoyl-[acp] ⇌ decanoyl-[acyl-carrier protein] + NAD(+) | intracellular | 1.3.1.9, 2.3.1.86 | LOC100162692 or FASN3 or LOC100167255 | -
Octanoyl-[acyl-carrier protein]:malonyl-CoA C-acyltransferase(decarboxylating, oxoacyl- and enoyl-reducing) | H(+) + NADH(2-) + trans-Oct-2-enoyl-[acp] ⇌ NAD(+) + octanoyl-[acyl-carrier protein] | intracellular | 1.3.1.9, 2.3.1.86 | LOC100162692 or FASN3 or LOC100167255 | -
Hexanoyl-[acyl-carrier protein]:malonyl-CoA C-acyltransferase(decarboxylating, oxoacyl- and enoyl-reducing) | H(+) + NADH(2-) + trans-Hex-2-enoyl-[acp] ⇌ Hexanoyl-[acp] + NAD(+) | intracellular | 1.3.1.9, 2.3.1.86 | LOC100162692 or FASN3 or LOC100167255 | -
hexanoyl-[acyl-carrier protein]:malonyl-[acyl-carrier-protein] C-acyltransferase (decarboxylating) | CO(2) + 3-Oxooctanoyl-[acp] + holo-[acyl-carrier protein] ⇌ carboxyacetyl-[acyl-carrier protein] + Hexanoyl-[acp] | intracellular | 2.3.1.179, 2.3.1.180, 2.3.1.41, 2.3.1.85, 2.3.1.86 | LOC100569234 or LOC100162692 or FASN3 or LOC100167255 | -
Hexanoyl-[acyl-carrier protein]:oxoacyl- and enoyl-reducing and thioester-hydrolysing) | H(+) + trans-Hex-2-enoyl-[acp] + NADPH ⇌ Hexanoyl-[acp] + NADP(+) | intracellular | 1.3.1.10, 2.3.1.85 | LOC100162692 or FASN3 or LOC100167255 | -
(3R)-3-Hydroxydecanoyl-[acyl-carrier-protein]:NADP+ oxidoreductase | H(+) + 3-Oxodecanoyl-[acp] + NADPH ⇌ (3R)-3-Hydroxydecanoyl-[acyl-carrier protein] + NADP(+) | intracellular | 1.1.1.100, 2.3.1.85, 2.3.1.86 | LOC100162692 or FASN3 or LOC100167255 | -
(3R)-3-Hydroxybutanoyl-[acyl-carrier-protein] hydro-lyase | H2O + trans-Dec-2-enoyl-[acp] ⇌ (3R)-3-Hydroxydecanoyl-[acyl-carrier protein] | intracellular | 2.3.1.85, 2.3.1.86, 4.2.1.58, 4.2.1.59, 4.2.1.60, 4.2.1.61 | LOC100162692 or FASN3 or LOC100167255 | -
Octanoyl-[acyl-carrier protein]:malonyl-CoA C-acyltransferase(decarboxylating, oxoacyl- and enoyl-reducing and thioester-hydrolysing) | H(+) + trans-Oct-2-enoyl-[acp] + NADPH ⇌ NADP(+) + octanoyl-[acyl-carrier protein] | intracellular | 1.3.1.10, 2.3.1.85 | LOC100162692 or FASN3 or LOC100167255 | -
(3R)-3-Hydroxyoctanoyl-[acyl-carrier-protein]:NADP+ oxidoreductase | H(+) + 3-Oxooctanoyl-[acp] + NADPH ⇌ (3R)-3-Hydroxyoctanoyl-[acyl-carrier protein] + NADP(+) | intracellular | 1.1.1.100, 2.3.1.85, 2.3.1.86 | LOC100162692 or FASN3 or LOC100167255 | -
(3R)-3-Hydroxybutanoyl-[acyl-carrier-protein] hydro-lyase | H2O + trans-Oct-2-enoyl-[acp] ⇌ (3R)-3-Hydroxyoctanoyl-[acyl-carrier protein] | intracellular | 2.3.1.85, 2.3.1.86, 4.2.1.58, 4.2.1.59, 4.2.1.61 | LOC100162692 or FASN3 or LOC100167255 | -
(3R)-3-Hydroxyhexanoyl-[acyl-carrier-protein]:NADP+ oxidoreductase | H(+) + 3-Oxohexanoyl-[acp] + NADPH ⇌ (R)-3-Hydroxyhexanoyl-[acp] + NADP(+) | intracellular | 1.1.1.100, 2.3.1.85, 2.3.1.86 | LOC100162692 or FASN3 or LOC100167255 | -
(3R)-3-Hydroxybutanoyl-[acyl-carrier-protein] hydro-lyase | H2O + trans-Hex-2-enoyl-[acp] ⇌ (R)-3-Hydroxyhexanoyl-[acp] | intracellular | 2.3.1.85, 2.3.1.86, 4.2.1.58, 4.2.1.59 | LOC100162692 or FASN3 or LOC100167255 | -
Butyryl-[acyl-carrier protein]:malonyl-CoA C-acyltransferase(decarboxylating, oxoacyl- and enoyl-reducing and thioester-hydrolysing) | H(+) + But-2-enoyl-[acyl-carrier protein] + NADPH ⇌ Butyryl-[acp] + NADP(+) | intracellular | 1.3.1.10 | LOC100162692 or FASN3 or LOC100167255 | -
butyryl-[acyl-carrier protein]:malonyl-[acyl-carrier-protein] C-acyltransferase (decarboxylating) | CO(2) + 3-Oxohexanoyl-[acp] + holo-[acyl-carrier protein] ⇌ carboxyacetyl-[acyl-carrier protein] + Butyryl-[acp] | intracellular | 2.3.1.179, 2.3.1.180, 2.3.1.41, 2.3.1.85, 2.3.1.86 | LOC100569234 or LOC100162692 or FASN3 or LOC100167255 | -
Butyryl-[acyl-carrier protein]:malonyl-CoA C-acyltransferase(decarboxylating, oxoacyl- and enoyl-reducing) | H(+) + NADH(2-) + But-2-enoyl-[acyl-carrier protein] ⇌ Butyryl-[acp] + NAD(+) | intracellular | 1.3.1.9, 2.3.1.86 | LOC100162692 or FASN3 or LOC100167255 | -
Octanoyl-[acyl-carrier protein]:malonyl-[acyl-carrier-protein] C-acyltransferase (decarboxylating) | CO(2) + 3-Oxodecanoyl-[acp] + holo-[acyl-carrier protein] ⇌ carboxyacetyl-[acyl-carrier protein] + octanoyl-[acyl-carrier protein] | intracellular | 2.3.1.179, 2.3.1.180, 2.3.1.41, 2.3.1.85, 2.3.1.86 | LOC100569234 or LOC100162692 or FASN3 or LOC100167255 | -
Acyl-[acyl-carrier-protein]:malonyl-[acyl-carrier-protein] C-acyltransferase (decarboxylating) | acetyl-[acyl-carrier protein] + carboxyacetyl-[acyl-carrier protein] ⇌ acetoacetyl-[acyl-carrier protein] + CO(2) + holo-[acyl-carrier protein] | intracellular | 2.3.1.179, 2.3.1.180, 2.3.1.41, 2.3.1.85, 2.3.1.86 | LOC100162692 or FASN3 or LOC100167255 or LOC100569234 | -
Malonyl-CoA:[acyl-carrier-protein] S-malonyltransferase | CoA + carboxyacetyl-[acyl-carrier protein] ⇌ malonyl-CoA(5-) + holo-[acyl-carrier protein] | intracellular | 2.3.1.0, 2.3.1.39, 2.3.1.85, 2.3.1.86 | LOC100573882 or LOC100162692 or FASN3 or LOC100167255 | -
acetyl-CoA:[acyl-carrier-protein] S-acetyltransferase | CoA + acetyl-[acyl-carrier protein] ⇌ acetyl-CoA(4-) + holo-[acyl-carrier protein] | intracellular | 2.3.1.179, 2.3.1.180, 2.3.1.38, 2.3.1.41, 2.3.1.85, 2.3.1.86 | LOC100162692 or FASN3 or LOC100167255 | -
Acetyl-CoA:carbon-dioxide ligase (ADP-forming) | H(+) + malonyl-CoA(5-) + ADP + phosphate ⇌ acetyl-CoA(4-) + ATP + bicarbonate | intracellular | 6.4.1.2 | ACC | -
(3R)-3-Hydroxybutanoyl-[acyl-carrier protein]:NADP+ oxidoreductase | H(+) + acetoacetyl-[acyl-carrier protein] + NADPH ⇌ NADP(+) + (3R)-3-Hydroxybutanoyl-[acyl-carrier protein] | intracellular | 1.1.1.100, 2.3.1.85, 2.3.1.86 | LOC100162692 or FASN3 or LOC100167255 | -
(3R)-3-Hydroxybutanoyl-[acyl-carrier-protein] hydro-lyase | H2O + But-2-enoyl-[acyl-carrier protein] ⇌ (3R)-3-Hydroxybutanoyl-[acyl-carrier protein] | intracellular | 4.2.1.58, 4.2.1.59 | LOC100162692 or FASN3 or LOC100167255 | -
R07763 | H(+) + 3-Oxostearoyl-[acp] + NADPH ⇌ 3-Hydroxyoctadecanoyl-[acp] + NADP(+) | intracellular | 1.1.1.100 | LOC100167470 | -
R07764 | H2O + (2E)-Octadecenoyl-[acp] ⇌ 3-Hydroxyoctadecanoyl-[acp] | intracellular | 4.2.1.134 | LOC100144797 | -
Palmitate:CoA ligase (AMP-forming) | diphosphate(3-) + AMP + palmitoyl-CoA ⇌ palmitate + CoA + ATP | intracellular | 6.2.1.12, 6.2.1.3 | LOC100159821 or Acsl or bgm or Ppt2 or Ppt1 | -

Subsystem: Fatty acid biosynthesis